# Nitrogen metabolism - Microcella humidisoli
KEGG pathway mhum00910
Organism: Microcella humidisoli (Prokaryotes > Bacteria > Actinomycetota > Microcella)
Genes are placed on KEGG's reference pathway by orthology. The organism may not use every step.
Class: Metabolism > Energy metabolism

[Reactions]
- Ammonia => L-Glutamine. ATP + L-Glutamate + Ammonia <=> ADP + Orthophosphate + L-Glutamine (R00253, EC 6.3.1.2). Catalysed by glutamine synthetase: NNL39_08345, NNL39_08660, glnA (NNL39_12380), NNL39_12390.
- L-Glutamate <=> Ammonia. L-Glutamate + NADP+ + H2O <=> 2-Oxoglutarate + Ammonia + NADPH + H+ (R00248, EC 1.4.1.13). Catalysed by glutamate synthase (NADPH) large chain: gltB (NNL39_11835); glutamate synthase (NADPH) small chain: NNL39_11830.
- L-Glutamine => L-Glutamate. 2 L-Glutamate + NADP+ <=> L-Glutamine + 2-Oxoglutarate + NADPH + H+ (R00114, EC 1.4.1.13). Catalysed by glutamate synthase (NADPH) large chain: gltB; glutamate synthase (NADPH) small chain: NNL39_11830.
- CO2 => HCO3-. HCO3- + H+ <=> CO2 + H2O (R10092, EC 4.2.1.1). Catalysed by carbonic anhydrase: NNL39_02015.
